KEGG_TOUSLED-LIKE_KINASE
Populus trichocarpa, PlantGSEA

tousled-like kinase

Genes (2):
Potri.004G193300 Potri.009G155400
